Peptidyl-diphthamide biosynthesis in Amniculicola lignicola CBS 123094

Class: Protein modification. Proteins placed by automatic annotation (unreviewed entries).

Member: 2-(3-amino-3-carboxypropyl)histidine synthase (EC 2.5.1.108). Genes: P154DRAFT_578397 (A0A6A5WFB7)
  L-histidyl-[translation elongation factor 2] + S-adenosyl-L-methionine = 2-[(3S)-amino-3-carboxypropyl]-L-histidyl-[translation elongation factor 2] + S-methyl-5'-thioadenosine + H(+) [RHEA:36783]
Member: diphthine methyl ester synthase (EC 2.1.1.314). Genes: P154DRAFT_516638 (A0A6A5X4G5)
  2-[(3S)-amino-3-carboxypropyl]-L-histidyl-[translation elongation factor 2] + 4 S-adenosyl-L-methionine = diphthine methyl ester-[translation elongation factor 2] + 4 S-adenosyl-L-homocysteine + 3 H(+) [RHEA:42652]
Member. Genes: P154DRAFT_571296 (A0A6A5WTB6)
  2 [3Fe-4S](0)-[protein] + 2 Fe(2+)-[Dph3] + NADH = 2 [4Fe-4S](1+)-[protein] + 2 [Dph3] + NAD(+) + H(+) [RHEA:71239]
  [3Fe-4S](1+)-[protein] + Fe(2+)-[Dph3] = [3Fe-4S](0)-[protein] + Fe(3+)-[Dph3] [RHEA:71235]
Other members. Genes: P154DRAFT_441283 (A0A6A5W7Q4), P154DRAFT_617684 (A0A6A5X0J5)
